A KEGG organism pathway
Organism: Chiloscyllium punctatum (brownbanded bambooshark) (Eukaryotes > Animals > other Vertebrates > Cartilaginous fishes)
Projected from a reference pathway through KEGG orthologs, so not all of it need apply to this organism.

## Reaction sequence 1
(1) (6Z,9Z,12Z,15Z,18Z,21Z)-Tetracosahexaenoyl-CoA => (2E,6Z,9Z,12Z,15Z,18Z,21Z)-Tetracosaheptaenoyl-CoA. (6Z,9Z,12Z,15Z,18Z,21Z)-Tetracosahexaenoyl-CoA + Oxygen <=> (2E,6Z,9Z,12Z,15Z,18Z,21Z)-Tetracosaheptaenoyl-CoA + Hydrogen peroxide (R07934, EC 1.3.3.6). Catalysed by acyl-CoA oxidase: acox1 (140463823), acox3 (140479552).
(2) (2E,6Z,9Z,12Z,15Z,18Z,21Z)-Tetracosaheptaenoyl-CoA => (3R,6Z,9Z,12Z,15Z,18Z,21Z)-3-Hydroxytetracosahexaenoyl-CoA. (3R,6Z,9Z,12Z,15Z,18Z,21Z)-3-Hydroxytetracosahexaenoyl-CoA <=> (2E,6Z,9Z,12Z,15Z,18Z,21Z)-Tetracosaheptaenoyl-CoA + H2O (R07935, EC 4.2.1.119). Catalysed by (3R)-3-hydroxyacyl-CoA dehydrogenase / 3a,7a,12a-trihydroxy-5b-cholest-24-enoyl-CoA hydratase / enoyl-CoA hydratase 2: hsd17b4 (140485834).
(3) (3R,6Z,9Z,12Z,15Z,18Z,21Z)-3-Hydroxytetracosahexaenoyl-CoA => (6Z,9Z,12Z,15Z,18Z,21Z)-3-Oxotetracosahexaenoyl-CoA. (3R,6Z,9Z,12Z,15Z,18Z,21Z)-3-Hydroxytetracosahexaenoyl-CoA + NAD+ <=> (6Z,9Z,12Z,15Z,18Z,21Z)-3-Oxotetracosahexaenoyl-CoA + NADH + H+ (R07936, EC 1.1.1.-). Catalysed by (3R)-3-hydroxyacyl-CoA dehydrogenase / 3a,7a,12a-trihydroxy-5b-cholest-24-enoyl-CoA hydratase / enoyl-CoA hydratase 2: hsd17b4.
(4) (6Z,9Z,12Z,15Z,18Z,21Z)-3-Oxotetracosahexaenoyl-CoA => (4Z,7Z,10Z,13Z,16Z,19Z)-Docosahexaenoyl-CoA. (4Z,7Z,10Z,13Z,16Z,19Z)-Docosahexaenoyl-CoA + Acetyl-CoA <=> CoA + (6Z,9Z,12Z,15Z,18Z,21Z)-3-Oxotetracosahexaenoyl-CoA (R07937, EC 2.3.1.16, 2.3.1.176). Catalysed by acetyl-CoA acyltransferase 1: acaa1 (140480858); sterol carrier protein 2: scp2a (140479867).
(5) New starting compound: (6Z,9Z,12Z,15Z,18Z)-Tetracosapentaenoyl-CoA => (2E,6Z,9Z,12Z,15Z,18Z)-Tetracosahexaenoyl-CoA. (6Z,9Z,12Z,15Z,18Z)-Tetracosapentaenoyl-CoA + Oxygen <=> (2E,6Z,9Z,12Z,15Z,18Z)-Tetracosahexaenoyl-CoA + Hydrogen peroxide (R07950, EC 1.3.3.6). Catalysed by acyl-CoA oxidase: acox1, acox3.
(6) (2E,6Z,9Z,12Z,15Z,18Z)-Tetracosahexaenoyl-CoA => (3R,6Z,9Z,12Z,15Z,18Z)-3-Hydroxytetracosapentaenoyl-CoA. (3R,6Z,9Z,12Z,15Z,18Z)-3-Hydroxytetracosapentaenoyl-CoA <=> (2E,6Z,9Z,12Z,15Z,18Z)-Tetracosahexaenoyl-CoA + H2O (R07951, EC 4.2.1.119). Catalysed by (3R)-3-hydroxyacyl-CoA dehydrogenase / 3a,7a,12a-trihydroxy-5b-cholest-24-enoyl-CoA hydratase / enoyl-CoA hydratase 2: hsd17b4.
(7) (3R,6Z,9Z,12Z,15Z,18Z)-3-Hydroxytetracosapentaenoyl-CoA => (6Z,9Z,12Z,15Z,18Z)-3-Oxotetracosapentaenoyl-CoA. (3R,6Z,9Z,12Z,15Z,18Z)-3-Hydroxytetracosapentaenoyl-CoA + NAD+ <=> (6Z,9Z,12Z,15Z,18Z)-3-Oxotetracosapentaenoyl-CoA + NADH + H+ (R07952, EC 1.1.1.-). Catalysed by (3R)-3-hydroxyacyl-CoA dehydrogenase / 3a,7a,12a-trihydroxy-5b-cholest-24-enoyl-CoA hydratase / enoyl-CoA hydratase 2: hsd17b4.
(8) (6Z,9Z,12Z,15Z,18Z)-3-Oxotetracosapentaenoyl-CoA => (4Z,7Z,10Z,13Z,16Z)-Docosapentaenoyl-CoA. (4Z,7Z,10Z,13Z,16Z)-Docosapentaenoyl-CoA + Acetyl-CoA <=> CoA + (6Z,9Z,12Z,15Z,18Z)-3-Oxotetracosapentaenoyl-CoA (R07953, EC 2.3.1.16, 2.3.1.176). Catalysed by acetyl-CoA acyltransferase 1: acaa1; sterol carrier protein 2: scp2a.

## Further reactions
- (4Z,7Z,10Z,13Z,16Z,19Z)-Docosahexaenoyl-CoA => (4Z,7Z,10Z,13Z,16Z,19Z)-Docosahexaenoic acid. (4Z,7Z,10Z,13Z,16Z,19Z)-Docosahexaenoyl-CoA + H2O <=> CoA + (4Z,7Z,10Z,13Z,16Z,19Z)-Docosahexaenoic acid (R08180, EC 3.1.2.2). Catalysed by acyl-coenzyme A thioesterase 1/2/4: 140476479.
- Palmitoyl-CoA => Hexadecanoic acid. Palmitoyl-CoA + H2O <=> CoA + Hexadecanoic acid (R01274, EC 3.1.2.2). Catalysed by acyl-coenzyme A thioesterase 1/2/4: 140476479; acyl-coenzyme A thioesterase 7: acot7 (140486964).
- Palmitoyl-CoA => 3-Oxostearoyl-CoA + CO2 + CoA. Malonyl-CoA + Palmitoyl-CoA <=> 3-Oxostearoyl-CoA + CoA + CO2 (R07758, EC 2.3.1.199). Catalysed by elongation of very long chain fatty acids protein 6: elovl6 (140483796), 140484690.
- 3-Oxostearoyl-CoA + NADPH + H+ => NADP+ + 3-Hydroxyoctadecanoyl-CoA. 3-Oxostearoyl-CoA + NADPH + H+ <=> 3-Hydroxyoctadecanoyl-CoA + NADP+ (R07759, EC 1.1.1.330). Catalysed by 17beta-estradiol 17-dehydrogenase / very-long-chain 3-oxoacyl-CoA reductase: hsd20b2 (140492612), hsd17b12a (140493792).
- 3-Hydroxyoctadecanoyl-CoA => (2E)-Octadecenoyl-CoA. 3-Hydroxyoctadecanoyl-CoA <=> (2E)-Octadecenoyl-CoA + H2O (R07760, EC 4.2.1.134). Catalysed by very-long-chain (3R)-3-hydroxyacyl-CoA dehydratase: hacd3 (140469109), hacd1 (140480688), hacd2 (140482430), hacd4 (140491835).
- NADPH + H+ + (2E)-Octadecenoyl-CoA => Stearoyl-CoA. (2E)-Octadecenoyl-CoA + NADPH + H+ <=> Stearoyl-CoA + NADP+ (R07761, EC 1.3.1.93). Catalysed by very-long-chain enoyl-CoA reductase: tecrb (140467971), 140480058.
- Stearoyl-CoA => Oleoyl-CoA. Stearoyl-CoA + 2 Ferrocytochrome b5 + Oxygen + 2 H+ <=> Oleoyl-CoA + 2 Ferricytochrome b5 + 2 H2O (R02222, EC 1.14.19.1). Catalysed by stearoyl-CoA desaturase (Delta-9 desaturase): 140458623, scd (140484605).
- Oleoyl-CoA => (9Z)-Octadecenoic acid. Oleoyl-CoA + H2O <=> CoA + (9Z)-Octadecenoic acid (R08176, EC 3.1.2.2). Catalysed by acyl-coenzyme A thioesterase 1/2/4: 140476479; acyl-coenzyme A thioesterase 7: acot7.
- Linoleoyl-CoA => gamma-Linolenoyl-CoA. Linoleoyl-CoA + 2 Ferrocytochrome b5 + Oxygen + 2 H+ <=> gamma-Linolenoyl-CoA + 2 Ferricytochrome b5 + 2 H2O (R03814, EC 1.14.19.3). Catalysed by acyl-CoA 6-desaturase (Delta-6 desaturase): 140493574.
- gamma-Linolenoyl-CoA => (6Z,9Z,12Z)-Octadecatrienoic acid. gamma-Linolenoyl-CoA + H2O <=> CoA + (6Z,9Z,12Z)-Octadecatrienoic acid (R08181, EC 3.1.2.2). Catalysed by acyl-coenzyme A thioesterase 1/2/4: 140476479; acyl-coenzyme A thioesterase 7: acot7.
- Linoleoyl-CoA => Linoleate. Linoleoyl-CoA + H2O <=> CoA + Linoleate (R08177, EC 3.1.2.2). Catalysed by acyl-coenzyme A thioesterase 1/2/4: 140476479; acyl-coenzyme A thioesterase 7: acot7.
- (9Z,12Z,15Z)-Octadecatrienoyl-CoA => (6Z,9Z,12Z,15Z)-Octadecatetraenoyl-CoA. (9Z,12Z,15Z)-Octadecatrienoyl-CoA + 2 Ferrocytochrome b5 + Oxygen + 2 H+ <=> (6Z,9Z,12Z,15Z)-Octadecatetraenoyl-CoA + 2 Ferricytochrome b5 + 2 H2O (R07933, EC 1.14.19.3). Catalysed by acyl-CoA 6-desaturase (Delta-6 desaturase): 140493574.
- (9Z,12Z,15Z)-Octadecatrienoyl-CoA => (9Z,12Z,15Z)-Octadecatrienoic acid. (9Z,12Z,15Z)-Octadecatrienoyl-CoA + H2O <=> CoA + (9Z,12Z,15Z)-Octadecatrienoic acid (R08178, EC 3.1.2.2). Catalysed by acyl-coenzyme A thioesterase 1/2/4: 140476479; acyl-coenzyme A thioesterase 7: acot7.
- Oleoyl-CoA => (6Z,9Z)-Octadecadienoyl-CoA. Oleoyl-CoA + 2 Ferrocytochrome b5 + Oxygen + 2 H+ <=> (6Z,9Z)-Octadecadienoyl-CoA + 2 Ferricytochrome b5 + 2 H2O (R12167, EC 1.14.19.3). Catalysed by acyl-CoA 6-desaturase (Delta-6 desaturase): 140493574.
- Stearoyl-CoA => Octadecanoic acid. Stearoyl-CoA + H2O <=> CoA + Octadecanoic acid (R08174, EC 3.1.2.2). Catalysed by acyl-coenzyme A thioesterase 1/2/4: 140476479; acyl-coenzyme A thioesterase 7: acot7.
- Eicosanoyl-CoA => Icosanoic acid. Eicosanoyl-CoA + H2O <=> CoA + Icosanoic acid (R08175, EC 3.1.2.2). Catalysed by acyl-coenzyme A thioesterase 1/2/4: 140476479.
- (9Z,12Z,15Z,18Z,21Z)-Tetracosapentaenoyl-CoA => (6Z,9Z,12Z,15Z,18Z,21Z)-Tetracosahexaenoyl-CoA. (9Z,12Z,15Z,18Z,21Z)-Tetracosapentaenoyl-CoA + 2 Ferrocytochrome b5 + Oxygen + 2 H+ <=> (6Z,9Z,12Z,15Z,18Z,21Z)-Tetracosahexaenoyl-CoA + 2 Ferricytochrome b5 + 2 H2O (R11110, EC 1.14.19.3). Catalysed by acyl-CoA 6-desaturase (Delta-6 desaturase): 140493574.
- (9Z,12Z,15Z,18Z)-Tetracosatetraenoyl-CoA => (6Z,9Z,12Z,15Z,18Z)-Tetracosapentaenoyl-CoA. (9Z,12Z,15Z,18Z)-Tetracosatetraenoyl-CoA + 2 Ferrocytochrome b5 + Oxygen + 2 H+ <=> (6Z,9Z,12Z,15Z,18Z)-Tetracosapentaenoyl-CoA + 2 Ferricytochrome b5 + 2 H2O (R11111, EC 1.14.19.3). Catalysed by acyl-CoA 6-desaturase (Delta-6 desaturase): 140493574.
- Icosenoyl-CoA => (8Z,11Z)-Icosadienoyl-CoA. Icosenoyl-CoA + 2 Ferrocytochrome b5 + Oxygen + 2 H+ <=> (8Z,11Z)-Icosadienoyl-CoA + 2 Ferricytochrome b5 + 2 H2O (R12168, EC 1.14.19.3). Catalysed by acyl-CoA 6-desaturase (Delta-6 desaturase): 140493574.
- (8Z,11Z)-Icosadienoyl-CoA => (5Z,8Z,11Z)-Icosatrienoyl-CoA. (8Z,11Z)-Icosadienoyl-CoA + 2 Ferrocytochrome b5 + Oxygen + 2 H+ <=> (5Z,8Z,11Z)-Icosatrienoyl-CoA + 2 Ferricytochrome b5 + 2 H2O (R12169, EC 1.14.19.44). Catalysed by acyl-CoA (8-3)-desaturase (Delta-5 desaturase): 140493572.
- (11Z,14Z,17Z)-Icosatrienoyl-CoA => (8Z,11Z,14Z,17Z)-Icosatetraenoyl-CoA. (11Z,14Z,17Z)-Icosatrienoyl-CoA + 2 Ferrocytochrome b5 + Oxygen + 2 H+ <=> (8Z,11Z,14Z,17Z)-Icosatetraenoyl-CoA + 2 Ferricytochrome b5 + 2 H2O (R12170, EC 1.14.19.3). Catalysed by acyl-CoA 6-desaturase (Delta-6 desaturase): 140493574.
- (8Z,11Z,14Z,17Z)-Icosatetraenoyl-CoA => (5Z,8Z,11Z,14Z,17Z)-Icosapentaenoyl-CoA. (8Z,11Z,14Z,17Z)-Icosatetraenoyl-CoA + 2 Ferrocytochrome b5 + Oxygen + 2 H+ <=> (5Z,8Z,11Z,14Z,17Z)-Icosapentaenoyl-CoA + 2 Ferricytochrome b5 + 2 H2O (R11060, EC 1.14.19.44). Catalysed by acyl-CoA (8-3)-desaturase (Delta-5 desaturase): 140493572.
- (5Z,8Z,11Z,14Z,17Z)-Icosapentaenoyl-CoA => (5Z,8Z,11Z,14Z,17Z)-Icosapentaenoic acid. (5Z,8Z,11Z,14Z,17Z)-Icosapentaenoyl-CoA + H2O <=> CoA + (5Z,8Z,11Z,14Z,17Z)-Icosapentaenoic acid (R08179, EC 3.1.2.2). Catalysed by acyl-coenzyme A thioesterase 1/2/4: 140476479.
- (11Z,14Z)-Icosadienoyl-CoA => 8,11,14-Eicosatrienoyl-CoA. (11Z,14Z)-Icosadienoyl-CoA + 2 Ferrocytochrome b5 + Oxygen + 2 H+ <=> 8,11,14-Eicosatrienoyl-CoA + 2 Ferricytochrome b5 + 2 H2O (R12171, EC 1.14.19.3). Catalysed by acyl-CoA 6-desaturase (Delta-6 desaturase): 140493574.
- 8,11,14-Eicosatrienoyl-CoA => Dihomo-gamma-linolenate. 8,11,14-Eicosatrienoyl-CoA + H2O <=> CoA + Dihomo-gamma-linolenate (R08182, EC 3.1.2.2). Catalysed by acyl-coenzyme A thioesterase 1/2/4: 140476479.
- 8,11,14-Eicosatrienoyl-CoA => Arachidonyl-CoA. 8,11,14-Eicosatrienoyl-CoA + 2 Ferrocytochrome b5 + Oxygen + 2 H+ <=> Arachidonyl-CoA + 2 Ferricytochrome b5 + 2 H2O (R11059, EC 1.14.19.44). Catalysed by acyl-CoA (8-3)-desaturase (Delta-5 desaturase): 140493572.
- Arachidonyl-CoA => Arachidonate. Arachidonyl-CoA + H2O <=> CoA + Arachidonate (R08183, EC 3.1.2.2). Catalysed by acyl-coenzyme A thioesterase 1/2/4: 140476479.
- Palmitoyl-CoA => Sapienoyl-CoA. Palmitoyl-CoA + 2 Ferrocytochrome b5 + Oxygen + 2 H+ <=> Sapienoyl-CoA + 2 Ferricytochrome b5 + 2 H2O (R12172, EC 1.14.19.3). Catalysed by acyl-CoA 6-desaturase (Delta-6 desaturase): 140493574.
- Palmitoyl-CoA => Palmitoleoyl-CoA. Palmitoyl-CoA + 2 Ferrocytochrome b5 + Oxygen + 2 H+ <=> Palmitoleoyl-CoA + 2 Ferricytochrome b5 + 2 H2O (R12173, EC 1.14.19.1). Catalysed by stearoyl-CoA desaturase (Delta-9 desaturase): 140458623, scd.

## Other genes on the map
- elovl5 (140464829): elongation of very long chain fatty acids protein 5 [K10244; EC 2.3.1.199]
- elovl4a (140458751): elongation of very long chain fatty acids protein 4 [K10249; EC 2.3.1.199]
- elovl8b (140479970): elongation of very long chain fatty acids protein 4 [K10249; EC 2.3.1.199]
- 140484682: elongation of very long chain fatty acids protein 4 [K10249; EC 2.3.1.199]
- elovl7a (140477359): elongation of very long chain fatty acids protein 7 [K10250; EC 2.3.1.199]

The pathway described above: Biosynthesis of unsaturated fatty acids - Chiloscyllium punctatum (brownbanded bambooshark)
KEGG pathway cpun01040
Class: Metabolism > Lipid metabolism

## Modules complete in this genome
- Fatty acid elongation in endoplasmic reticulum (M00415)
- beta-Oxidation, peroxisome, VLCFA (M00861)
